sm04_JCVI-syn3A (BeeAnka/EFMlrs): Alternate Carbon Metabolism
Organism: synthetic bacterium JCVI-Syn3A
6 reactions and 4 genes.
The model file names no subsystems; reactions are grouped by the subsystem or pathway that their identifiers have in BiGG, VMH, KEGG or MetaCyc, so a group may be only a fragment of its pathway.

1. Phosphopentomutase, EC 5.4.2, 5.4.2.2, 5.4.2.7
   D-ribose 1-phosphate => D-ribose 5-phosphate  (cytosol)
   Genes: MMSYN1_0733

2. Phosphopentomutase 2 (deoxyribose), EC 5.4.2.7
   2-Deoxy-D-ribose 1-phosphate => 2-Deoxy-D-ribose 5-phosphate  (cytosol)
   Genes: MMSYN1_0733

3. Deoxyribose-phosphate aldolase, EC 4.1.2.4
   2-Deoxy-D-ribose 5-phosphate => Acetaldehyde + Glyceraldehyde 3-phosphate  (cytosol)
   Genes: MMSYN1_0732

4. Glycerol kinase, EC 2.7.1.30
   ATP + Glycerol => ADP + Glycerol 3-phosphate + H+  (cytosol)
   Genes: MMSYN1_0218

5. Phosphoglucomutase, EC 5.4.2.2, 5.4.2.5, 5.4.2.8
   D-Glucose 6-phosphate => D-Glucose 1-phosphate  (cytosol)
   Genes: MMSYN1_0733

6. UDPglucose 4-epimerase, EC 5.1.3.2
   UDP-glucose => UDP-galactose  (cytosol)
   Genes: MMSYN1_0813